One subsystem of Photobacterium_phosphoreum_S20_bc16__testmultiplegenomes.RAST.fbamodel (TheMEMOLab/SalmonMicrobialGenomeAtlas_SMGA), a genome-scale metabolic model of Photobacterium phosphoreum: 5 reactions and 2 genes.
The model file names no subsystems; reactions are grouped by the subsystem or pathway that their identifiers have in BiGG, VMH, KEGG or MetaCyc, so a group may be only a fragment of its pathway.

- H2O + Inositol 3-phosphate → Phosphate + L-Inositol in the cytosol_0. 1D myo Inositol 3 phosphate phosphohydrolase (EC 3.1.3.25), encoded by Photobacterium_phosphoreum_S20_bc16__testmultiplegenomes.RAST.CDS.1179.
- Glucose-1-phosphate + TTP → PPi + dTDPglucose in the cytosol_0. dTTP:alpha-D-glucose-1-phosphate thymidylyltransferase (EC 2.7.7.24), encoded by unknown gene.
- dTDPglucose → H2O + dTDP-4-oxo-6-deoxy-D-glucose in the cytosol_0. dTDPglucose 4,6-hydro-lyase (EC 4.2.1.46), encoded by Photobacterium_phosphoreum_S20_bc16__testmultiplegenomes.RAST.CDS.1937.
- dTDP-4-oxo-6-deoxy-D-glucose → dTDP-4-oxo-L-rhamnose in the cytosol_0. dTDP-4-dehydro-6-deoxy-D-glucose 3,5-epimerase (EC 5.1.3.13), encoded by unknown gene.
- dTDP-4-oxo-L-rhamnose + H+ + NADPH → NADP + dTDP-rhamnose in the cytosol_0. dTDP-6-deoxy-L-mannose:NADP+ 4-oxidoreductase (EC 1.1.1.133), encoded by unknown gene.

Subsystem: Streptomycin biosynthesis